# Glycerophospholipid metabolism - Corynebacterium humireducens
KEGG pathway chm00564
Organism: Corynebacterium humireducens (Prokaryotes > Bacteria > Actinomycetota > Corynebacterium)
Projected from a reference pathway through KEGG orthologs, so not all of it need apply to this organism.
Class: Metabolism > Lipid metabolism

[Reactions]
  Phosphatidate => CDP-diacylglycerol. CTP + Phosphatidate <=> Diphosphate + CDP-diacylglycerol (R01799, EC 2.7.7.41). Catalysed by phosphatidate cytidylyltransferase: B842_08170.
  sn-Glycero-3-phosphocholine => sn-Glycerol 3-phosphate + Choline. sn-Glycero-3-phosphocholine + H2O <=> Choline + sn-Glycerol 3-phosphate (R01030, EC 3.1.4.46). Catalysed by glycerophosphoryl diester phosphodiesterase: B842_12190.
  sn-Glycerol 3-phosphate <=> Glycerone phosphate. sn-Glycerol 3-phosphate + NAD+ <=> Glycerone phosphate + NADH + H+ (R00842, EC 1.1.1.94). Catalysed by glycerol-3-phosphate dehydrogenase (NAD(P)+): gpsA (B842_05880).
  1-Acyl-sn-glycerol 3-phosphate => Phosphatidate. Phosphatidate + CoA <=> 1-Acyl-sn-glycerol 3-phosphate + Acyl-CoA (R02241, EC 2.3.1.51). Catalysed by 1-acyl-sn-glycerol-3-phosphate acyltransferase: B842_08835.
  sn-Glycerol 3-phosphate <=> Glycerone phosphate. sn-Glycerol 3-phosphate + NADP+ <=> Glycerone phosphate + NADPH + H+ (R00844, EC 1.1.1.94). Catalysed by glycerol-3-phosphate dehydrogenase (NAD(P)+): gpsA.
  sn-Glycero-3-phosphoethanolamine => Ethanolamine + sn-Glycerol 3-phosphate. sn-Glycero-3-phosphoethanolamine + H2O <=> Ethanolamine + sn-Glycerol 3-phosphate (R01470, EC 3.1.4.46). Catalysed by glycerophosphoryl diester phosphodiesterase: B842_12190.
  CDP-diacylglycerol => Phosphatidylglycerophosphate. CDP-diacylglycerol + sn-Glycerol 3-phosphate <=> CMP + Phosphatidylglycerophosphate (R01801, EC 2.7.8.5). Catalysed by CDP-diacylglycerol---glycerol-3-phosphate 3-phosphatidyltransferase: B842_07875.
  Phosphatidylglycerol => Cardiolipin. 2 Phosphatidylglycerol <=> Cardiolipin + Glycerol (R07390, EC 2.7.8.-). Catalysed by cardiolipin synthase A/B: B842_11450.
